1-deoxy-D-xylulose 5-phosphate biosynthesis in Cryobacterium glaciale

Class: Metabolic intermediate biosynthesis. Proteins placed by automatic annotation (unreviewed entries).

Sub-pathway: 1-deoxy-D-xylulose 5-phosphate from D-glyceraldehyde 3-phosphate and pyruvate
Step 1 of 1: 1-deoxy-D-xylulose-5-phosphate synthase (EC 2.2.1.7). Genes: dxs (E3O06_03105, A0A4R8V5F4)
  D-glyceraldehyde 3-phosphate + pyruvate + H(+) = 1-deoxy-D-xylulose 5-phosphate + CO2 [RHEA:12605]
